A KEGG organism pathway
Organism: Ochrobactrum sp. MT180101 (Prokaryotes > Bacteria > Alphaproteobacteria > Ochrobactrum)
Derived from the reference map by orthology, which does not show that the pathway is active here.

[Reaction sequence 1]
1. D-Glucose 1-phosphate => dTDP-glucose. dTTP + D-Glucose 1-phosphate <=> Diphosphate + dTDP-glucose (R02328, EC 2.7.7.24). Catalysed by glucose-1-phosphate thymidylyltransferase: rfbA (HGK82_02505).
2. dTDP-glucose => dTDP-4-oxo-6-deoxy-D-glucose. dTDP-glucose <=> dTDP-4-oxo-6-deoxy-D-glucose + H2O (R06513, EC 4.2.1.46). Catalysed by dTDP-glucose 4,6-dehydratase: rfbB (HGK82_02515).
3. dTDP-4-oxo-6-deoxy-D-glucose <=> dTDP-4-dehydro-beta-L-rhamnose (R06514, EC 5.1.3.13). Catalysed by dTDP-4-dehydrorhamnose 3,5-epimerase: rfbC (HGK82_02510), HGK82_04855, rfbC (HGK82_19435).
4. dTDP-4-dehydro-beta-L-rhamnose => dTDP-L-rhamnose. dTDP-L-rhamnose + NADP+ <=> dTDP-4-dehydro-beta-L-rhamnose + NADPH + H+ (R02777, EC 1.1.1.133). Catalysed by dTDP-4-dehydrorhamnose reductase: rfbD (HGK82_02520).

[Reaction sequence 2]
1. GDP-mannose => GDP-4-dehydro-6-deoxy-D-mannose. GDP-mannose <=> GDP-4-dehydro-6-deoxy-D-mannose + H2O (R00888, EC 4.2.1.47). Catalysed by GDPmannose 4,6-dehydratase: gmd (HGK82_19350).
2. GDP-4-dehydro-6-deoxy-D-mannose => GDP-L-fucose. GDP-L-fucose + NADP+ <=> GDP-4-dehydro-6-deoxy-D-mannose + NADPH + H+ (R05692, EC 1.1.1.271). Catalysed by GDP-L-fucose synthase: HGK82_19345.

[Reaction sequence 3 (genes listed for only part of it)]
1. D-Ribulose 5-phosphate <=> D-Arabinose 5-phosphate. D-Arabinose 5-phosphate <=> D-Ribulose 5-phosphate (R01530, EC 5.3.1.13). Catalysed by arabinose-5-phosphate isomerase: HGK82_14525.
2. D-Arabinose 5-phosphate => 3-Deoxy-D-manno-octulosonate 8-phosphate. 3-Deoxy-D-manno-octulosonate 8-phosphate + Orthophosphate <=> Phosphoenolpyruvate + D-Arabinose 5-phosphate + H2O (R03254, EC 2.5.1.55). Catalysed by 2-dehydro-3-deoxyphosphooctonate aldolase (KDO 8-P synthase): kdsA (HGK82_05635).
3. 3-Deoxy-D-manno-octulosonate 8-phosphate => 3-Deoxy-D-manno-octulosonate. Reaction R03350. No gene is listed for this step.
4. 3-Deoxy-D-manno-octulosonate => CMP-3-deoxy-D-manno-octulosonate. CTP + 3-Deoxy-D-manno-octulosonate <=> Diphosphate + CMP-3-deoxy-D-manno-octulosonate (R03351, EC 2.7.7.38). Catalysed by 3-deoxy-manno-octulosonate cytidylyltransferase (CMP-KDO synthetase): HGK82_12480.

[Further reactions]
UDP-glucose => UDP-glucuronate. UDP-glucose + H2O + 2 NAD+ <=> UDP-glucuronate + 2 NADH + 2 H+ (R00286, EC 1.1.1.22). Catalysed by UDPglucose 6-dehydrogenase: HGK82_07745, HGK82_15195.
D-Glucose 1-phosphate <=> CDP-glucose. CTP + D-Glucose 1-phosphate <=> Diphosphate + CDP-glucose (R00956, EC 2.7.7.33). Catalysed by glucose-1-phosphate cytidylyltransferase: HGK82_19445.
UDP-2-acetamido-2-deoxy-alpha-D-ribo-hex-3-uluronate => UDP-2-acetamido-3-amino-2,3-dideoxy-alpha-D-glucuronate. UDP-2-acetamido-2-deoxy-alpha-D-ribo-hex-3-uluronate + L-Glutamate <=> UDP-2-acetamido-3-amino-2,3-dideoxy-alpha-D-glucuronate + 2-Oxoglutarate (R10141, EC 2.6.1.98). Catalysed by UDP-2-acetamido-2-deoxy-ribo-hexuluronate aminotransferase: HGK82_08620.
D-Mannose 1-phosphate <=> GDP-mannose. GTP + D-Mannose 1-phosphate <=> Diphosphate + GDP-mannose (R00885, EC 2.7.7.13). Catalysed by mannose-1-phosphate guanylyltransferase / mannose-6-phosphate isomerase: HGK82_02530.
D-Glucose 1-phosphate <=> UDP-glucose. UTP + D-Glucose 1-phosphate <=> Diphosphate + UDP-glucose (R00289, EC 2.7.7.9). Catalysed by UTP--glucose-1-phosphate uridylyltransferase: galU (HGK82_14540).
N-Acetyl-alpha-D-glucosamine 1-phosphate => UDP-N-acetyl-alpha-D-glucosamine. UTP + N-Acetyl-alpha-D-glucosamine 1-phosphate <=> Diphosphate + UDP-N-acetyl-alpha-D-glucosamine (R00416, EC 2.7.7.23). Catalysed by bifunctional UDP-N-acetylglucosamine pyrophosphorylase / glucosamine-1-phosphate N-acetyltransferase: glmU (HGK82_20710).

This pathway is O-Antigen nucleotide sugar biosynthesis - Ochrobactrum sp. MT180101.
KEGG pathway ocr00541
Class: Metabolism > Glycan biosynthesis and metabolism

[Modules complete in this genome]
dTDP-L-Rha biosynthesis, Glc-1P => dTDP-L-Rha (M00793)
GDP-L-Fuc biosynthesis, GDP-Man => GDP-L-Fuc (M01016)
